Clusters of the STRING functional association network
Organism: Streptomyces tsukubensis
Each line gives the genes, then the name.

OON80853.1, ybeY, OON80855.1, OON80856.1, OON80857.1 -> Mixed, incl. YjbR, and PhoH-like protein
OON80841.1, OON80958.1, OON80844.1, OON80845.1, OON80847.1, rnz -> Mixed, incl. HIT-like domain, and 3-tRNA processing endoribonuclease activity
OON82705.1, OON82035.1, OON82050.1, OON82260.1, OON82261.1, OON82286.1, OON81612.1, OON81743.1, OON81832.1, OON81348.1, OON81402.1, OON81455.1, OON81011.1, OON81031.1, OON81089.1, OON80979.1, OON80537.1, OON80695.1, OON80650.1, OON80116.1, OON79627.1, OON79695.1, OON78337.1, OON76434.1, OON76181.1, OON75153.1, OON74939.1, OON74940.1, OON74944.1, OON74694.1, OON74242.1, OON74172.1, OON74006.1, OON73446.1, OON72456.1, OON72445.1, B1H18_30445, OON72150.1, OON72042.1, OON71724.1, B1H18_33810, OON71454.1, OON71456.1, OON71400.1 -> Mostly uncharacterized, incl. Crp-type HTH domain, and EF-hand, calcium binding motif
OON82260.1, OON82261.1, OON82286.1, OON81612.1, OON81743.1, OON81832.1, OON81348.1, OON81402.1, OON81455.1, OON81011.1, OON81031.1, OON81089.1, OON80979.1, OON80537.1, OON80650.1, OON80116.1, OON79627.1, OON76434.1, OON76181.1, OON75153.1, OON74939.1, OON74940.1, OON74944.1, OON74242.1, OON74172.1, OON74006.1, OON73446.1, OON72445.1, B1H18_30445, OON72150.1, OON72042.1, OON71724.1, B1H18_33810, OON71454.1, OON71456.1, OON71400.1 -> Mixed, incl. Crp-type HTH domain, and EF-hand, calcium binding motif
OON82260.1, OON82261.1, OON81612.1, OON81743.1, OON81348.1, OON81455.1, OON81011.1, OON81031.1, OON81089.1, OON80979.1, OON80537.1, OON80650.1, OON79627.1, OON76181.1, OON74939.1, OON74940.1, OON74944.1, OON74172.1, OON73446.1, OON72445.1, B1H18_30445, OON72150.1, OON72042.1, OON71724.1, B1H18_33810, OON71400.1 -> Mixed, incl. Crp-type HTH domain, and EF-hand, calcium binding motif
OON82260.1, OON82261.1, OON81743.1, OON81348.1, OON81011.1, OON81089.1, OON80979.1, OON80537.1, OON80650.1, OON79627.1, OON76181.1, OON74944.1, OON74172.1, OON73446.1, B1H18_30445, OON72150.1, OON72042.1, OON71724.1, B1H18_33810, OON71400.1 -> Mixed, incl. EF-hand, calcium binding motif, and WD repeat
OON82260.1, OON82261.1, OON81348.1, OON80537.1, OON79627.1, OON76181.1, OON74944.1, OON73446.1, B1H18_30445, OON72150.1, OON72042.1, OON71724.1, B1H18_33810, OON71400.1 -> Mixed, incl. EF-hand, calcium binding motif, and ANK repeat
OON81348.1, OON80537.1, OON79627.1, OON72150.1, OON72042.1, OON71724.1, OON71400.1 -> Mixed, incl. ANK repeat, and Double-GTPase 2
OON81743.1, OON81011.1, OON81089.1, OON80979.1, OON80650.1, OON74172.1 -> Mixed, incl. WD repeat, and GMC oxidoreductase
OON81612.1, OON81455.1, OON81031.1, OON74939.1, OON74940.1, OON72445.1 -> Crp-type HTH domain, and Nucleotide cyclase
OON82979.1, OON82593.1, OON81414.1, OON81418.1, OON81091.1, OON81092.1, OON81103.1, OON79639.1, OON79640.1, OON76658.1, OON76185.1, OON75179.1, OON73836.1, OON73437.1, OON72931.1, B1H18_29635, OON71955.1, OON71547.1, OON71562.1, OON71489.1, OON71334.1, OON71337.1, OON71281.1, B1H18_34495, OON71278.1, OON71263.1, OON71247.1, OON71241.1, OON71242.1, OON71220.1, OON71221.1, OON71218.1, B1H18_34610, OON71207.1, OON70454.1, OON70435.1, OON70421.1, OON70407.1, OON69868.1, OON69570.1, OON69561.1, OON69552.1, OON69550.1, OON68952.1, OON68948.1, OON68684.1, OON68677.1, OON68674.1, OON68415.1, OON68166.1, OON67911.1, OON67908.1, OON67898.1, OON67893.1, OON67685.1, OON67156.1, OON67021.1 -> Phosphopantetheine binding, and N-(5-amino-5-carboxypentanoyl)-L-cysteinyl-D-valine synthase activity
OON82286.1, OON81402.1, OON75153.1, OON74242.1, OON74006.1, OON71456.1 -> Mixed, incl. Acetyltransferase complex, and Helicase-associated
OON82035.1, OON82050.1, OON79695.1, OON78337.1, OON72456.1 -> Mixed, incl. SNF2, N-terminal, and Ureohydrolase domain superfamily
OON82979.1, OON81414.1, OON81418.1, OON81091.1, OON81092.1, OON81103.1, OON79639.1, OON79640.1, OON76658.1, OON76185.1, OON73836.1, OON73437.1, OON72931.1, B1H18_29635, OON71547.1, OON71562.1, OON71489.1, OON71334.1, OON71337.1, OON71281.1, OON71278.1, OON71263.1, OON71247.1, OON71241.1, OON71242.1, OON71220.1, OON71221.1, OON71218.1, B1H18_34610, OON71207.1, OON70454.1, OON70435.1, OON70421.1, OON70407.1, OON69868.1, OON69570.1, OON69561.1, OON69552.1, OON69550.1, OON68952.1, OON68948.1, OON68684.1, OON68677.1, OON68674.1, OON68415.1, OON68166.1, OON67908.1, OON67898.1, OON67893.1, OON67685.1, OON67156.1, OON67021.1 -> Phosphopantetheine binding, and N-(5-amino-5-carboxypentanoyl)-L-cysteinyl-D-valine synthase activity
OON82859.1, OON82036.1, prcA, prcB, pup, OON82267.1, arc, B1H18_04350, OON82344.1, OON81253.1, OON81300.1, OON81108.1, B1H18_11570, OON79616.1, OON79197.1, OON78858.1, B1H18_18405, OON77052.1, OON76426.1, OON76427.1, B1H18_28230, OON72655.1, OON71388.1 -> Mixed, incl. Proteasomal protein catabolic process, and Peptidase S1C
OON82859.1, prcA, prcB, pup, OON82267.1, arc, B1H18_04350, OON81300.1, OON79197.1, OON78858.1, B1H18_18405, B1H18_28230, OON72655.1 -> Proteasomal protein catabolic process, and Peptidase S1C
prcA, prcB, pup, OON82267.1, arc, B1H18_28230 -> Proteasomal protein catabolic process
OON82859.1, OON81300.1, OON79197.1, OON78858.1, B1H18_18405, OON72655.1 -> Peptidase S1C, and Glycerol kinase activity
OON82036.1, OON81253.1, OON81108.1, OON77052.1, OON76426.1, OON76427.1, OON71388.1 -> CbxX/CfxQ, and Adaptive Immune System
OON82979.1, OON81414.1, OON81418.1, OON81091.1, OON81092.1, OON81103.1, OON79639.1, OON79640.1, OON76658.1, OON73836.1, OON73437.1, OON72931.1, B1H18_29635, OON71547.1, OON71562.1, OON71489.1, OON71334.1, OON71337.1, OON71281.1, OON71247.1, OON71241.1, OON71242.1, OON71220.1, OON71218.1, B1H18_34610, OON71207.1, OON70454.1, OON70421.1, OON70407.1, OON69868.1, OON69570.1, OON69561.1, OON69552.1, OON69550.1, OON68952.1, OON68948.1, OON68684.1, OON68677.1, OON68674.1, OON68415.1, OON68166.1, OON67908.1, OON67898.1, OON67893.1, OON67685.1, OON67156.1, OON67021.1 -> Phosphopantetheine binding, and N-(5-amino-5-carboxypentanoyl)-L-cysteinyl-D-valine synthase activity
OON82622.1, OON82940.1, OON82951.1, OON82952.1, OON82953.1, OON83065.1, OON80899.1, OON80900.1, OON77297.1, OON75172.1, OON75173.1, OON72435.1, OON72436.1, OON72437.1 -> Mixed, incl. ABC transporter transmembrane region, and Polyketide synthase, type III
OON82622.1, OON82940.1, OON80899.1, OON80900.1, OON75172.1, OON75173.1 -> Mixed, incl. Cysteine dioxygenase type I, and FAE1/Type III polyketide synthase-like protein
OON82979.1, OON81414.1, OON81418.1, OON81092.1, OON81103.1, OON79639.1, OON79640.1, OON76658.1, OON73836.1, OON73437.1, OON72931.1, B1H18_29635, OON71547.1, OON71562.1, OON71334.1, OON71337.1, OON71281.1, OON71247.1, OON71241.1, OON71242.1, OON71220.1, OON71218.1, B1H18_34610, OON71207.1, OON70454.1, OON70421.1, OON70407.1, OON69570.1, OON69561.1, OON69552.1, OON68952.1, OON68948.1, OON68684.1, OON68677.1, OON68674.1, OON68415.1, OON68166.1, OON67908.1, OON67898.1, OON67685.1, OON67156.1, OON67021.1 -> Phosphopantetheine binding, and N-(5-amino-5-carboxypentanoyl)-L-cysteinyl-D-valine synthase activity
OON82979.1, OON81414.1, OON81418.1, OON81103.1, OON79639.1, OON79640.1, OON73836.1, OON73437.1, OON72931.1, OON71547.1, OON71562.1, OON71334.1, OON71337.1, OON71281.1, OON71247.1, OON71241.1, OON71220.1, B1H18_34610, OON71207.1, OON70454.1, OON70421.1, OON70407.1, OON68952.1, OON68948.1, OON68674.1, OON68415.1, OON67898.1 -> Phosphopantetheine binding, and N-(5-amino-5-carboxypentanoyl)-L-cysteinyl-D-valine synthase activity
OON78082.1, OON77975.1, OON77976.1, OON77977.1, OON77978.1, OON77979.1, OON77980.1, OON77981.1 -> Mixed, incl. UspA, and Tetratricopeptide repeat
OON82979.1, OON81414.1, OON81418.1, OON81103.1, OON79639.1, OON73836.1, OON73437.1, OON72931.1, OON71547.1, OON71337.1, OON71281.1, OON71247.1, OON71241.1, OON71220.1, OON70454.1, OON70421.1, OON70407.1, OON68952.1, OON68948.1, OON68674.1, OON68415.1, OON67898.1 -> Phosphopantetheine binding, and DIM/DIP cell wall layer assembly
OON81071.1, OON81072.1, OON81075.1, OON81076.1, OON81077.1 -> AAA domain, and HAD-superfamily hydrolase, subfamily IB, SerB1-like
OON81414.1, OON81103.1, OON73836.1, OON73437.1, OON71547.1, OON71337.1, OON71220.1, OON70454.1, OON70421.1, OON70407.1, OON68952.1, OON68948.1, OON68674.1, OON67898.1 -> Mixed, incl. Actinobacterium-type cell wall biogenesis, and PKS_DH
OON82143.1, OON82144.1, OON82355.1, OON81489.1, B1H18_11495, OON79621.1, OON79622.1, OON79735.1, OON79736.1, OON78364.1, OON78040.1, OON77617.1, OON77618.1, OON77734.1, OON77275.1, OON77393.1, OON77276.1, OON76983.1, ftsH, ftsH-2, OON74045.1, OON74063.1, OON74046.1, OON74047.1, OON73277.1, OON72354.1 -> Mixed, incl. Band 7 domain, and Peptidase M41
OON82355.1, OON81489.1, B1H18_11495, OON78040.1, OON77734.1, OON77275.1, OON77393.1, OON77276.1, OON76983.1, ftsH, ftsH-2, OON74045.1, OON74063.1, OON74046.1, OON74047.1, OON73277.1, OON72354.1 -> Mixed, incl. Band 7 domain, and Peptidase M41
OON82355.1, OON81489.1, OON78040.1, OON77734.1, OON77275.1, OON77393.1, OON77276.1, OON76983.1, ftsH, ftsH-2, OON73277.1, OON72354.1 -> Mixed, incl. Band 7 domain, and Peptidase M41
OON82355.1, OON77734.1, OON76983.1, ftsH, OON73277.1 -> Rhomboid family, and Band 7 domain
B1H18_11495, OON74045.1, OON74063.1, OON74046.1, OON74047.1 -> Mixed, incl. Stomatin/HflK family, and ABC transporter, CbiO/EcfA subunit
OON81103.1, OON73437.1, OON71337.1, OON71220.1, OON70421.1 -> Beta-ketoacyl synthase, and DIM/DIP cell wall layer assembly
OON82143.1, OON82144.1, OON79621.1, OON79622.1, OON79735.1, OON79736.1 -> Mixed, incl. Ion channel, and HIT-like domain
OON83023.1, OON82793.1, OON82824.1, OON83058.1, metK, OON82198.1, OON82277.1, dapF, OON81479.1, OON81309.1, OON81435.1, OON81439.1, OON81000.1, asd, asd-2, OON81126.1, asd-3, metE, OON79700.1, OON79236.1, OON78748.1, OON78049.1, OON77645.1, dapB, dapA, OON75557.1, dapF-2, OON74902.1, dapD, OON74038.1, OON73454.1, OON73044.1, OON73011.1, serC, lysA, OON72013.1, OON71976.1, thrB, OON71800.1, OON71391.1, lysA-2, ahcY -> Aspartate family amino acid metabolic process, and Cysteine biosynthetic process
OON83023.1, OON83058.1, metK, OON82198.1, OON82277.1, OON81435.1, OON81439.1, metE, OON79700.1, OON79236.1, OON78748.1, OON78049.1, OON77645.1, OON75557.1, OON74902.1, dapD, OON74038.1, OON73454.1, OON73011.1, serC, OON72013.1, OON71976.1, thrB, OON71800.1, OON71391.1, ahcY -> Pyridoxal-phosphate dependent enzyme, and Cysteine and methionine metabolism
metK, OON82277.1, OON81435.1, OON81439.1, metE, OON79236.1, OON78748.1, OON78049.1, OON77645.1, OON75557.1, OON73454.1, OON73011.1, OON72013.1, OON71976.1, thrB, OON71800.1, OON71391.1, ahcY -> Pyridoxal-phosphate dependent enzyme, and Methionine metabolic process
metK, OON82277.1, OON81439.1, metE, OON79236.1, OON77645.1, OON73011.1, OON71800.1, OON71391.1, ahcY -> Sulfur amino acid biosynthetic process
metK, OON82277.1, metE, OON77645.1, OON71800.1 -> Homocysteine-binding domain, and FAD-linked oxidoreductase-like
